L-isoleucine biosynthesis in Marinomonas pollencensis

Class: Amino-acid biosynthesis. Proteins placed by automatic annotation (unreviewed entries).

Sub-pathway: 2-oxobutanoate from L-threonine
Step 1 of 1: threonine ammonia-lyase (EC 4.3.1.19). Genes: ilvA (DFP81_1094, A0A3E0DI03)
  L-threonine = 2-oxobutanoate + NH4(+) [RHEA:22108]

Sub-pathway: L-isoleucine from 2-oxobutanoate
Step 1 of 4: acetolactate synthase (EC 2.2.1.6). Genes: DFP81_101416 (A0A3E0DTX8), DFP81_101415 (A0A3E0DVG1)
  2 pyruvate + H(+) = (2S)-2-acetolactate + CO2 [RHEA:25249]
Step 2 of 4: ketol-acid reductoisomerase (NADP(+)) (EC 1.1.1.86); ketol-acid reductoisomerase [NAD(P)(+)] (EC 1.1.1.383). Genes: ilvC (DFP81_103218, A0A3E0DQ68)
  (2R)-2,3-dihydroxy-3-methylbutanoate + NADP(+) = (2S)-2-acetolactate + NADPH + H(+) [RHEA:22068]
  (2R,3R)-2,3-dihydroxy-3-methylpentanoate + NADP(+) = (S)-2-ethyl-2-hydroxy-3-oxobutanoate + NADPH + H(+) [RHEA:13493]
Step 3 of 4: dihydroxy-acid dehydratase (EC 4.2.1.9). Genes: ilvD (DFP81_11475, A0A3E0DHD5)
  (2R,3R)-2,3-dihydroxy-3-methylpentanoate = (S)-3-methyl-2-oxopentanoate + H2O [RHEA:27694]
  (2R)-2,3-dihydroxy-3-methylbutanoate = 3-methyl-2-oxobutanoate + H2O [RHEA:24809]
Step 4 of 4: branched-chain-amino-acid transaminase (EC 2.6.1.42). Genes: DFP81_101163 (A0A3E0DUL6)
  L-leucine + 2-oxoglutarate = 4-methyl-2-oxopentanoate + L-glutamate [RHEA:18321]
  L-valine + 2-oxoglutarate = 3-methyl-2-oxobutanoate + L-glutamate [RHEA:24813]
  L-isoleucine + 2-oxoglutarate = (S)-3-methyl-2-oxopentanoate + L-glutamate [RHEA:24801]
